LPS lipid A biosynthesis in Pilimelia anulata

Class: Bacterial outer membrane biogenesis. Proteins placed by automatic annotation (unreviewed entries).

Member: UDP-N-acetylglucosamine diphosphorylase (EC 2.7.7.23); glucosamine-1-phosphate N-acetyltransferase (EC 2.3.1.157). Genes: glmU (GCM10010123_23020, A0A8J3F974)
  N-acetyl-alpha-D-glucosamine 1-phosphate + UTP + H(+) = UDP-N-acetyl-alpha-D-glucosamine + diphosphate [RHEA:13509]
  alpha-D-glucosamine 1-phosphate + acetyl-CoA = N-acetyl-alpha-D-glucosamine 1-phosphate + CoA + H(+) [RHEA:13725]
